MapMan bin: Photosynthesis > photophosphorylation > linear electron flow
Species: Micromonas commoda
Database: MapMan bin assignment (PLAZA 5.0)
Identifier: 1.1.5
Parent bin: Photosynthesis > photophosphorylation
Child terms with annotated genes: Photosynthesis > photophosphorylation > linear electron flow > ferredoxin electron carrier activities (3)

Photosynthesis > photophosphorylation > linear electron flow > ferredoxin electron carrier activities (3):
- MCO04G038
- MCO07G595
- MCO13G605
